Listeria monocytogenes FSL J1-175

Carbohydrate-active enzymes of this genome, by CAZy family (locus or protein name [GenBank protein]).
Taxonomy ID: 393118
Lineage: cellular organisms; Bacteria; Bacillati; Bacillota; Bacilli; Caryophanales; Listeriaceae; Listeria; Listeria monocytogenes
Glycoside Hydrolases (GH) in 51 proteins; GlycosylTransferases (GT) in 20 proteins; Carbohydrate Esterases (CE) in 3 proteins; Auxiliary Activitys (AA) in 1 proteins; Carbohydrate-Binding Modules (CBM) in 11 proteins

GH1 (10): IFI76_11375 (AscB) [QOF64604.1]; IFI76_13035 [QOF64900.1]; IFI76_10805 [QOF64497.1]; IFI76_13310 [QOF64948.1]; IFI76_10855 [QOF64507.1]; IFI76_12740 [QOF64846.1]; IFI76_14265 [QOF65130.1]; IFI76_01540 [QOF65507.1]; IFI76_12960 [QOF64887.1]; IFI76_12815 [QOF64859.1]
GH3 (2): IFI76_05650 [QOF66281.1]; IFI76_10910 [QOF64518.1]
GH4 (3): IFI76_14005 [QOF65078.1]; IFI76_14075 [QOF65092.1]; IFI76_08555 [QOF64093.1]
GH13 (7): IFI76_12710 [QOF64840.1]; IFI76_01230 [QOF65450.1]; IFI76_12265 [QOF64767.1]; IFI76_03155 (TreC) [QOF65815.1]; IFI76_11185 [QOF64569.1]; IFI76_12715 (GtfA) [QOF64841.1]; IFI76_10675 [QOF64471.1]
GH18 (1): IFI76_06430 (ChiA) [QOF66425.1]
GH18+CBM5 (1): IFI76_11925 (ChiB) [QOF66683.1]
GH23 (1): IFI76_00560 [QOF65324.1]
GH31 (2): IFI76_12260 [QOF66688.1]; IFI76_12255 [QOF66687.1]
GH31+CBM35 (1): IFI76_09100 [QOF64178.1]
GH31+CBM35+CBM35+CBM61 (1): IFI76_09090 [QOF64176.1]
GH38 (5): IFI76_07065 [QOF66548.1]; IFI76_10670 [QOF64470.1]; IFI76_13490 (MngB) [QOF64981.1]; IFI76_13610 [QOF65005.1]; IFI76_07060 [QOF66547.1]
GH65 (2): IFI76_11150 [QOF64562.1]; IFI76_07645 [QOF63923.1]
GH73 (5): IFI76_08085 [QOF64001.1]; IFI76_02930 [QOF66631.1]; IFI76_09920 [QOF64324.1]; IFI76_02320 (AuT) [QOF65656.1]; IFI76_02935 [QOF66632.1]
GH73+CBM50+CBM50+CBM50+CBM50 (1): IFI76_10440 [QOF64426.1]
GH76 (1): IFI76_00765 [QOF65362.1]
GH94 (1): IFI76_05645 [QOF66280.1]
GH125 (2): IFI76_07055 [QOF66546.1]; IFI76_00745 [QOF65358.1]
GH126 (1): IFI76_06585 [QOF66455.1]
GH130 (1): IFI76_01240 [QOF65452.1]
GH140 (1): IFI76_02140 [QOF65620.1]
GH170 (1): IFI76_05610 [QOF66273.1]
GT2 (8): IFI76_00415 [QOF65296.1]; IFI76_01615 [QOF65522.1]; IFI76_02395 [QOF65671.1]; IFI76_09680 [QOF64284.1]; IFI76_14040 [QOF65085.1]; IFI76_13885 [QOF65057.1]; IFI76_02390 [QOF65670.1]; IFI76_02340 [QOF65660.1]
GT4 (2): IFI76_09705 [QOF64289.1]; IFI76_09700 [QOF64288.1]
GT26 (1): IFI76_09475 [QOF64247.1]
GT28 (1): IFI76_07205 (MurG) [QOF66576.1]
GT51 (2): IFI76_06480 [QOF66434.1]; IFI76_08215 [QOF64027.1]
GT108 (1): IFI76_01235 [QOF65451.1]
GT119 (5): IFI76_02295 [QOF65651.1]; IFI76_10425 [QOF64423.1]; IFI76_08995 (RodA) [QOF64158.1]; IFI76_09000 (RodA) [QOF64159.1]; IFI76_10420 [QOF64422.1]
CE4 (1): IFI76_13555 [QOF64994.1]
CE9 (2): IFI76_07580 (NagA) [QOF63911.1]; IFI76_01735 (NagA) [QOF65543.1]
AA10+CBM5+CBM5 (1): IFI76_09205 [QOF64195.1]
CBM34+GH13 (1): IFI76_07670 [QOF63928.1]
CBM50 (2): IFI76_06725 [QOF66482.1]; IFI76_01325 [QOF65469.1]
CBM50+CBM50 (2): IFI76_14305 [QOF65136.1]; IFI76_09480 [QOF64248.1]